# Cell cycle organisation > organellar DNA replication > DNA polymerase (POP)

Organism: Zea mays
Source: MapMan bin assignment (PLAZA 5.0)

Genes assigned to this bin (2):
- LOC103641202 (DNA polymerase I A, chloroplastic)
- LOC103642101 (DNA polymerase I A, chloroplastic)

Identifier: 13.5.1
Parent bin: Cell cycle organisation > organellar DNA replication
